Organism: Brachypodium distachyon
Source: BrachyCyc Gramene table (computationally predicted pathway/genome database)

Reaction steps:
1. glycerol + NAD+ => H+ + dihydroxyacetone + NADH (EC 1.1.1.6)
   enzyme: oxidoreductase activity, encoded by BRADI5G11630, BRADI5G11620
2. phosphoenolpyruvate + dihydroxyacetone => pyruvate + glycerone phosphate (EC 2.7.1.121)
   no enzyme is linked to this step in the database

Genes (2): BRADI5G11630, BRADI5G11620

This is the pathway glycerol degradation V

Identifier: GLYCEROLMETAB-PWY
Pathway class: Glycerol Degradation
Evidence in the reference record: experimental

Summary (from the reference record of this pathway):
Glycerol dissimilation in Escherichia coli K-12 is usually initiated by the ATP-dependent glycerol kinase (encoded by glpK), which phosphorylates glycerol to sn-glycerol 3-phosphate. However, upon inactivation of the kinase, it may be replaced by the gldA NAD+-linked L-1,2-propanediol dehydrogenase / glycerol dehydrogenase [PMID 6183251]. This enzyme is cryptic in the wild type, and is only activated by mutation. It exhibits broad substrate specificity (it has a lower Km value for (S)-propane-1,2-diol than for glycerol) and its true physiological role remains uncertain [PMID 8265357, 6361270].
